Pentose phosphate pathway in Cohnella phaseoli

Class: Carbohydrate degradation. Proteins placed by automatic annotation (unreviewed entries).

Sub-pathway: D-glyceraldehyde 3-phosphate and beta-D-fructose 6-phosphate from D-ribose 5-phosphate and D-xylulose 5-phosphate (non-oxidative stage)
Step 2 of 3: transaldolase (EC 2.2.1.2). Genes: tal (DFP98_1544, A0A3D9HU00)
  D-sedoheptulose 7-phosphate + D-glyceraldehyde 3-phosphate = D-erythrose 4-phosphate + beta-D-fructose 6-phosphate [RHEA:17053]

Sub-pathway: D-ribulose 5-phosphate from D-glucose 6-phosphate (oxidative stage)
Step 1 of 3: glucose-6-phosphate dehydrogenase (NADP(+)) (EC 1.1.1.49); glucose-6-phosphate dehydrogenase [NAD(P)(+)] (EC 1.1.1.363). Genes: zwf (DFP98_1542, A0A3D9HTR8), zwf (DFP98_12330, A0A3D9IRQ8)
  D-glucose 6-phosphate + NADP(+) = 6-phospho-D-glucono-1,5-lactone + NADPH + H(+) [RHEA:15841]
Step 3 of 3: phosphogluconate dehydrogenase (NADP(+)-dependent, decarboxylating) (EC 1.1.1.44). Genes: DFP98_1545 (A0A3D9HTK5), DFP98_10396 (A0A3D9KKY4)
  6-phospho-D-gluconate + NADP(+) = D-ribulose 5-phosphate + CO2 + NADPH [RHEA:10116]
